Organism: Leifsonia soli. Proteins placed by automatic annotation (unreviewed entries).

Member: cytochrome-c oxidase (EC 7.1.1.9). Genes: BJ963_001325 (A0A852SXD7), BJ963_003605 (A0A852T365), BJ963_003626 (A0A852T4J0)
  4 Fe(II)-[cytochrome c] + O2 + 8 H(+)(in) = 4 Fe(III)-[cytochrome c] + 2 H2O + 4 H(+)(out) [RHEA:11436]

Pathway: oxidative phosphorylation (energy metabolism) in Leifsonia soli.
